Folate biosynthesis - Dactylosporangium vinaceum NRRL B-16297
KEGG pathway dvc00790
Organism: Dactylosporangium vinaceum NRRL B-16297 (Prokaryotes > Bacteria > Actinomycetota > Dactylosporangium)
Derived from the reference map by orthology, which does not show that the pathway is active here.
Class: Metabolism > Metabolism of cofactors and vitamins

PreQ1 biosynthesis, GTP => 7-Aminomethyl-7-deazaguanine (module M00988, complete in this genome)
(1) GTP => Formamidopyrimidine nucleoside triphosphate. GTP + H2O <=> Formamidopyrimidine nucleoside triphosphate (R00428, EC 3.5.4.16). Catalysed by GTP cyclohydrolase IA: folE (Dvina_03050).
(2) Formamidopyrimidine nucleoside triphosphate => 2,5-Diaminopyrimidine nucleoside triphosphate. Formamidopyrimidine nucleoside triphosphate + H2O <=> 2,5-Diaminopyrimidine nucleoside triphosphate + Formate (R05046, EC 3.5.4.16). Catalysed by GTP cyclohydrolase IA: folE.
(3) 2,5-Diaminopyrimidine nucleoside triphosphate <=> 2,5-Diamino-6-(5'-triphosphoryl-3',4'-trihydroxy-2'-oxopentyl)-amino-4-oxopyrimidine (R05048, EC 3.5.4.16). Catalysed by GTP cyclohydrolase IA: folE.
(4) 2,5-Diamino-6-(5'-triphosphoryl-3',4'-trihydroxy-2'-oxopentyl)-amino-4-oxopyrimidine => 7,8-Dihydroneopterin 3'-triphosphate. 7,8-Dihydroneopterin 3'-triphosphate + H2O <=> 2,5-Diamino-6-(5'-triphosphoryl-3',4'-trihydroxy-2'-oxopentyl)-amino-4-oxopyrimidine (R04639, EC 3.5.4.16). Catalysed by GTP cyclohydrolase IA: folE.
(5) 7,8-Dihydroneopterin 3'-triphosphate => 6-Carboxy-5,6,7,8-tetrahydropterin. 7,8-Dihydroneopterin 3'-triphosphate + H2O <=> 6-Carboxy-5,6,7,8-tetrahydropterin + Acetaldehyde + Triphosphate (R09959, EC 4.1.2.50). Catalysed by 6-pyruvoyltetrahydropterin/6-carboxytetrahydropterin synthase: queD (Dvina_01695), queD (Dvina_05485).
(6) 6-Carboxy-5,6,7,8-tetrahydropterin => 7-Carboxy-7-carbaguanine. 6-Carboxy-5,6,7,8-tetrahydropterin <=> 7-Carboxy-7-carbaguanine + Ammonia (R10002, EC 4.3.99.3). Catalysed by 7-carboxy-7-deazaguanine synthase: queE (Dvina_01690), queE (Dvina_05490).
(7) 7-Carboxy-7-carbaguanine => 7-Cyano-7-carbaguanine. 2 ATP + Ammonia + 7-Carboxy-7-carbaguanine <=> 2 AMP + 2 Diphosphate + 7-Cyano-7-carbaguanine (R09978, EC 6.3.4.20). Catalysed by 7-cyano-7-deazaguanine synthase: queC (Dvina_01685), queC (Dvina_05495).
(8) 7-Cyano-7-carbaguanine => 7-Aminomethyl-7-carbaguanine. 7-Aminomethyl-7-carbaguanine + 2 NADP+ <=> 7-Cyano-7-carbaguanine + 2 NADPH + 2 H+ (R07605, EC 1.7.1.13). Catalysed by 7-cyano-7-deazaguanine reductase: queF (Dvina_05360).

Tetrahydrofolate biosynthesis, GTP => THF (module M00126, partly present)
(1) GTP => Formamidopyrimidine nucleoside triphosphate. Reaction R00428 (folE), as in step 1 of module M00988.
(2) Formamidopyrimidine nucleoside triphosphate => 2,5-Diaminopyrimidine nucleoside triphosphate. Reaction R05046 (folE), as in step 2 of module M00988.
(3) 2,5-Diaminopyrimidine nucleoside triphosphate => 2,5-Diamino-6-(5'-triphosphoryl-3',4'-trihydroxy-2'-oxopentyl)-amino-4-oxopyrimidine. Reaction R05048 (folE), as in step 3 of module M00988.
(4) 2,5-Diamino-6-(5'-triphosphoryl-3',4'-trihydroxy-2'-oxopentyl)-amino-4-oxopyrimidine => 7,8-Dihydroneopterin 3'-triphosphate. Reaction R04639 (folE), as in step 4 of module M00988.
(5) 7,8-Dihydroneopterin 3'-triphosphate => Dihydroneopterin phosphate. Reaction R04638. No gene is listed for this step.
(6) Dihydroneopterin phosphate => 7,8-Dihydroneopterin. Reaction R04621. No gene is listed for this step.
Alternative to steps 5-6: 7,8-Dihydroneopterin 3'-triphosphate => 7,8-Dihydroneopterin. 7,8-Dihydroneopterin 3'-triphosphate + 3 H2O <=> 7,8-Dihydroneopterin + 3 Orthophosphate (R04620, EC 3.1.3.1). Catalysed by alkaline phosphatase D: Dvina_06815, family, Dvina_38420.
(7) 7,8-Dihydroneopterin => 6-(Hydroxymethyl)-7,8-dihydropterin. 7,8-Dihydroneopterin <=> Glycolaldehyde + 6-(Hydroxymethyl)-7,8-dihydropterin (R03504, EC 4.1.2.25). Catalysed by 7,8-dihydroneopterin aldolase/epimerase/oxygenase: folB (Dvina_03105).
(8) 6-(Hydroxymethyl)-7,8-dihydropterin => 6-Hydroxymethyl-7,8-dihydropterin diphosphate. ATP + 6-(Hydroxymethyl)-7,8-dihydropterin <=> AMP + 6-Hydroxymethyl-7,8-dihydropterin diphosphate (R03503, EC 2.7.6.3). Catalysed by 2-amino-4-hydroxy-6-hydroxymethyldihydropteridine diphosphokinase: folK (Dvina_03110).
(9) From the product of step 7: 6-(Hydroxymethyl)-7,8-dihydropterin => Dihydropteroate. 6-(Hydroxymethyl)-7,8-dihydropterin + 4-Aminobenzoate <=> Dihydropteroate + H2O (R03066, EC 2.5.1.15). Catalysed by dihydropteroate synthase: folP (Dvina_03100).
(10) From the product of step 8: 6-Hydroxymethyl-7,8-dihydropterin diphosphate => Dihydropteroate. 6-Hydroxymethyl-7,8-dihydropterin diphosphate + 4-Aminobenzoate <=> Diphosphate + Dihydropteroate (R03067, EC 2.5.1.15). Catalysed by dihydropteroate synthase: folP.
(11) Dihydropteroate => Dihydrofolate. ATP + Dihydropteroate + L-Glutamate <=> ADP + Orthophosphate + Dihydrofolate (R02237, EC 6.3.2.12, 6.3.2.17). Catalysed by dihydrofolate synthase / folylpolyglutamate synthase: Dvina_47770.
(12) Dihydrofolate <=> Tetrahydrofolate. Reaction R00936 or R00939. No gene is listed for this step.

Molybdenum cofactor biosynthesis, GTP => molybdenum cofactor (module M00880, partly present)
(1) GTP => (8S)-3',8-Cyclo-7,8-dihydroguanosine 5'-triphosphate. GTP + S-Adenosyl-L-methionine + Reduced acceptor <=> (8S)-3',8-Cyclo-7,8-dihydroguanosine 5'-triphosphate + 5'-Deoxyadenosine + L-Methionine + Acceptor (R09394, EC 4.1.99.22). Catalysed by GTP 3',8-cyclase: moaA (Dvina_53565).
(2) (8S)-3',8-Cyclo-7,8-dihydroguanosine 5'-triphosphate => Precursor Z. (8S)-3',8-Cyclo-7,8-dihydroguanosine 5'-triphosphate + H2O <=> Precursor Z + Diphosphate (R11372, EC 4.6.1.17). Catalysed by cyclic pyranopterin monophosphate synthase: moaC (Dvina_53640).
(3) Precursor Z => Molybdopterin. Precursor Z + 2 Thiocarboxy-[sulfur-carrier protein] <=> Molybdopterin + 2 Sulfur-carrier protein (R09395, EC 2.8.1.12). Catalysed by molybdopterin synthase catalytic subunit: Dvina_53625.
(4) Molybdopterin => Adenylated molybdopterin. Reaction R09726. No gene is listed for this step.
(5) Adenylated molybdopterin => Molybdoenzyme molybdenum cofactor. Adenylated molybdopterin + Molybdate <=> Molybdoenzyme molybdenum cofactor + AMP + H2O (R09735, EC 2.10.1.1). Catalysed by molybdopterin molybdotransferase: Dvina_04200, Dvina_24985, Dvina_53630.

Further reactions
GTP => 2,5-Diamino-6-(5-phospho-D-ribosylamino)pyrimidin-4(3H)-one. GTP + 4 H2O <=> Formate + 2,5-Diamino-6-(5-phospho-D-ribosylamino)pyrimidin-4(3H)-one + 2 Orthophosphate (R00425, EC 3.5.4.25). Catalysed by GTP cyclohydrolase II: Dvina_41370; 3,4-dihydroxy 2-butanone 4-phosphate synthase / GTP cyclohydrolase II: Dvina_41980.
7,8-Dihydroneopterin 3'-triphosphate => 6-Pyruvoyltetrahydropterin. 7,8-Dihydroneopterin 3'-triphosphate <=> 6-Pyruvoyltetrahydropterin + Triphosphate (R04286, EC 4.2.3.12). Catalysed by 6-pyruvoyltetrahydropterin/6-carboxytetrahydropterin synthase: queD.
7,8-Dihydroneopterin => 7,8-Dihydroxanthopterin. 7,8-Dihydroneopterin + Oxygen <=> 7,8-Dihydroxanthopterin + Formate + Glycolaldehyde (R11037, EC 1.13.11.81). Catalysed by 7,8-dihydroneopterin aldolase/epimerase/oxygenase: folB.
7,8-Dihydroneopterin <=> 7,8-Dihydromonapterin (R11073, EC 5.1.99.8). Catalysed by 7,8-dihydroneopterin aldolase/epimerase/oxygenase: folB.
Tetrahydrofolate <=> THF-L-glutamate. ATP + Tetrahydrofolate + L-Glutamate <=> ADP + Orthophosphate + THF-L-glutamate (R00942, EC 6.3.2.17). Catalysed by dihydrofolate synthase / folylpolyglutamate synthase: Dvina_47770.
4a-Hydroxytetrahydrobiopterin => Dihydrobiopterin. 4a-Hydroxytetrahydrobiopterin <=> Dihydrobiopterin + H2O (R04734, EC 4.2.1.96). Catalysed by 4a-hydroxytetrahydrobiopterin dehydratase: Dvina_05155.
Chorismate => 4-Amino-4-deoxychorismate. Chorismate + L-Glutamine <=> 4-Amino-4-deoxychorismate + L-Glutamate (R01716, EC 2.6.1.85). Catalysed by para-aminobenzoate synthetase component II: Dvina_00305; para-aminobenzoate synthetase component I: Dvina_36110.
THF-polyglutamate <=> THF-polyglutamate. ATP + THF-polyglutamate(n) + L-Glutamate <=> ADP + Orthophosphate + THF-polyglutamate(n+1) (R04241, EC 6.3.2.17). Catalysed by dihydrofolate synthase / folylpolyglutamate synthase: Dvina_47770.

Other genes on the map
[EC:3.1.3.1]

Compounds on the reference map, across all species
GTP; Tetrahydrofolate; 5-Phospho-alpha-D-ribose 1-diphosphate; 4-Hydroxybenzoate; Chorismate; Glycolaldehyde; Dihydrobiopterin; Tetrahydrobiopterin; Dihydrofolate; Folate; 4-Aminobenzoate; Sepiapterin; Dihydropteroate; 5,6,7,8-Tetrahydromethanopterin; 6-(Hydroxymethyl)-7,8-dihydropterin; 2,5-Diamino-6-(5-phospho-D-ribosylamino)pyrimidin-4(3H)-one; Pyrimidodiazepine; 7,8-Dihydrobiopterin; THF-polyglutamate; 6-Pyruvoyltetrahydropterin; 6-Lactoyl-5,6,7,8-tetrahydropterin; 6-Hydroxymethyl-7,8-dihydropterin diphosphate; 7,8-Dihydroneopterin; 7,8-Dihydroneopterin 3'-triphosphate; Formamidopyrimidine nucleoside triphosphate; 2,5-Diaminopyrimidine nucleoside triphosphate; Molybdopterin; Dihydroneopterin phosphate; Neopterin; 7,8-Dihydromethanopterin; 2,5-Diamino-6-(5'-triphosphoryl-3',4'-trihydroxy-2'-oxopentyl)-amino-4-oxopyrimidine; Biopterin; THF-L-glutamate; 4-Amino-4-deoxychorismate; 4a-Hydroxytetrahydrobiopterin; 7-Cyano-7-carbaguanine; 7-Aminomethyl-7-carbaguanine; Molybdoenzyme molybdenum cofactor; Precursor Z; Tetrahydrosarcinapterin; Adenylated molybdopterin; Guanylyl molybdenum cofactor; 6-Carboxy-5,6,7,8-tetrahydropterin; 7-Carboxy-7-carbaguanine; L-threo-Tetrahydrobiopterin; 4-(beta-D-Ribofuranosyl)aniline 5'-phosphate; N-[(7,8-Dihydropterin-6-yl)methyl]-4-(beta-D-ribofuranosyl)aniline 5'-phosphate; 7,8-Dihydroneopterin 2'-phosphate; 7,8-Dihydroneopterin 2',3'-cyclic phosphate; 5,6,7,8-Tetrahydromonapterin; 7,8-Dihydromonapterin; 7,8-Dihydroxanthopterin; 7,8-Dihydromonapterin 3'-triphosphate; 4-(beta-D-Ribofuranosyl)phenol 5'-phosphate; (8S)-3',8-Cyclo-7,8-dihydroguanosine 5'-triphosphate; Cytidylyl molybdenum cofactor; Thio-molybdenum cofactor; 6-(1'-Hydroxy-2'-oxopropyl)-tetrahydropterin

Modules complete in this genome
PreQ1 biosynthesis, GTP => 7-Aminomethyl-7-deazaguanine (M00988)

Related pathways
Purine metabolism; Benzoate degradation; Phenylalanine, tyrosine and tryptophan biosynthesis; One carbon pool by folate; Methane metabolism
